Organism: Novosphingobium nitrogenifigens DSM 19370. Proteins placed by automatic annotation (unreviewed entries).

Sub-pathway: L-isoleucine from 2-oxobutanoate
Step 1 of 4: acetolactate synthase (EC 2.2.1.6). Genes: Y88_0944 (F1Z8V6), Y88_0943 (F1Z8V7)
  2 pyruvate + H(+) = (2S)-2-acetolactate + CO2 [RHEA:25249]
Step 2 of 4: ketol-acid reductoisomerase (NADP(+)) (EC 1.1.1.86); ketol-acid reductoisomerase [NAD(P)(+)] (EC 1.1.1.383). Genes: ilvC (Y88_0945, F1Z8V5)
  (2R)-2,3-dihydroxy-3-methylbutanoate + NADP(+) = (2S)-2-acetolactate + NADPH + H(+) [RHEA:22068]
  (2R,3R)-2,3-dihydroxy-3-methylpentanoate + NADP(+) = (S)-2-ethyl-2-hydroxy-3-oxobutanoate + NADPH + H(+) [RHEA:13493]
Step 3 of 4: dihydroxy-acid dehydratase (EC 4.2.1.9). Genes: ilvD (Y88_0572, F1ZA76)
  (2R)-2,3-dihydroxy-3-methylbutanoate = 3-methyl-2-oxobutanoate + H2O [RHEA:24809]
  (2R,3R)-2,3-dihydroxy-3-methylpentanoate = (S)-3-methyl-2-oxopentanoate + H2O [RHEA:27694]
Step 4 of 4: branched-chain-amino-acid transaminase (EC 2.6.1.42). Genes: Y88_2653 (F1Z705)
  L-isoleucine + 2-oxoglutarate = (S)-3-methyl-2-oxopentanoate + L-glutamate [RHEA:24801]
  L-leucine + 2-oxoglutarate = 4-methyl-2-oxopentanoate + L-glutamate [RHEA:18321]
  L-valine + 2-oxoglutarate = 3-methyl-2-oxobutanoate + L-glutamate [RHEA:24813]

Pathway: L-isoleucine biosynthesis (amino-acid biosynthesis) in Novosphingobium nitrogenifigens DSM 19370.
